L-isoleucine biosynthesis in Succiniclasticum ruminis

Class: Amino-acid biosynthesis. Proteins placed by automatic annotation (unreviewed entries).

Sub-pathway: L-isoleucine from 2-oxobutanoate
Step 1 of 4: acetolactate synthase (EC 2.2.1.6). Genes: SAMN04487864_10445 (A0A1G6K3H3), SAMN04487864_10443 (A0A1G6K3M9), SAMN04487864_12019 (A0A1G6P796), SAMN04487864_12018 (A0A1G6P7I6)
  2 pyruvate + H(+) = (2S)-2-acetolactate + CO2 [RHEA:25249]
Step 2 of 4: ketol-acid reductoisomerase (NADP(+)) (EC 1.1.1.86); ketol-acid reductoisomerase [NAD(P)(+)] (EC 1.1.1.383). Genes: ilvC (SAMN04487864_10444, A0A1G6K3H2)
  (2R)-2,3-dihydroxy-3-methylbutanoate + NADP(+) = (2S)-2-acetolactate + NADPH + H(+) [RHEA:22068]
  (2R,3R)-2,3-dihydroxy-3-methylpentanoate + NADP(+) = (S)-2-ethyl-2-hydroxy-3-oxobutanoate + NADPH + H(+) [RHEA:13493]
Step 3 of 4: dihydroxy-acid dehydratase (EC 4.2.1.9). Genes: ilvD (SAMN04487864_10461, A0A1G6K4R9)
  (2R)-2,3-dihydroxy-3-methylbutanoate = 3-methyl-2-oxobutanoate + H2O [RHEA:24809]
  (2R,3R)-2,3-dihydroxy-3-methylpentanoate = (S)-3-methyl-2-oxopentanoate + H2O [RHEA:27694]
